Organism: Vaccinium macrocarpon
Source: MapMan bin assignment (PLAZA 5.0)

Genes assigned to this bin (32):
vmacro00634, vmacro01562, vmacro01735, vmacro01795, vmacro02041, vmacro02081, vmacro04446, vmacro05098, vmacro06889, vmacro07272, vmacro07404, vmacro07601, vmacro08058, vmacro08992, vmacro09962, vmacro10454, vmacro11903, vmacro12360, vmacro13709, vmacro13828, vmacro14281, vmacro17349, vmacro17412, vmacro17463, vmacro18014,
vmacro19875, vmacro21152, vmacro21680, vmacro21743, vmacro22521, vmacro23300, vmacro23468

MapMan bin: RNA biosynthesis > transcriptional regulation > bZIP  transcription factor superfamily > transcription factor (bZIP)
Identifier: 15.5.4.1
Parent bin: RNA biosynthesis > transcriptional regulation > bZIP  transcription factor superfamily
